Pathway: Peroxisome - Penaeus monodon (black tiger shrimp)
KEGG pathway pmoo04146
Organism: Penaeus monodon (black tiger shrimp) (Eukaryotes > Animals > other Arthropods > Crustaceans)
The steps and any description are KEGG's general ones. This genome's genes are matched to them by orthology.
Class: Cellular Processes > Transport and catabolism

Peroxisomes are essential organelles that play a key role in redox signalling and lipid homeostasis. They contribute to many crucial metabolic processes such as fatty acid oxidation, biosynthesis of ether lipids and free radical detoxification. The biogenesis of peroxisomes starts with the early peroxins PEX3, PEX16 and PEX19 and proceeds via several steps. The import of membrane proteins into peroxisomes needs PEX19 for recognition, targeting and insertion via docking at PEX3. Matrix proteins in the cytosol are recognized by peroxisomal targeting signals (PTS) and transported to the docking complex at the peroxisomal membrane. Peroxisomes' deficiencies lead to severe and often fatal inherited peroxisomal disorders (PD). PDs are usually classified in two groups. The first group is disorders of peroxisome biogenesis which include Zellweger syndrome, and the second group is single peroxisomal enzyme deficiencies.

Interactions and regulation (reference wiring, genes placed by orthology):
119592552 [PEX1] is linked to Pex6 (relation type not given).
119591411 [PEX13]/119591412 [PEX13] is linked to Pex14 (relation type not given).
Pex5 is linked to Pex14 (relation type not given).

Genes:
Pex16 (119588611): peroxisomal membrane protein PEX16-like [K13335]
Pex19 (119596857): peroxisomal biogenesis factor 19-like [K13337]
119579751: ATP-binding cassette sub-family [K05677; EC 7.6.2.4]
member: 2-like [K05676, K05677; EC 7.6.2.4, 7.6.2.4]
(ALD),: member 2 [EC:7.6.2.4]
119592552: peroxisome biogenesis protein 1-like [K13338; EC 3.6.4.-]
Pex6 (119578938): peroxisome assembly factor 2-like isoform X1 [K13339; EC 3.6.4.-]
Pex5 (119598978): peroxisomal targeting signal 1 receptor-like [K13342]
Pex14 (119581745): peroxisomal membrane protein PEX14-like [K13343]
119591411: LOW QUALITY PROTEIN: peroxisomal membrane protein PEX13-like [K13344]
119591412: peroxisomal membrane protein PEX13-like [K13344]
Pex12 (119574156): peroxisome assembly protein 12-like [K13345]
119589866: peroxisome biogenesis factor 10-like [K13346; EC 2.3.2.27]
Pex2 (119574447): peroxisome biogenesis factor 2-like [K06664; EC 2.3.2.27, 2.3.2.36]
119588718: peroxisomal membrane protein 2-like [K13347]
119575841: mpv17-like protein 2 [K13348]
119575842: mpv17-like protein 2 [K13348]
119579362: mpv17-like protein 2 [K13348]
119582549: protein sym1-like [K13348]
119585277: mpv17-like protein [K13348]
119588074: protein Mpv17-like [K13348]
119592029: mpv17-like protein [K13349]
119594491: mpv17-like protein [K13349]
Pex11ab (119598307): peroxisomal membrane protein 11A-like [K13352]
Pex11c (119594087): peroxisomal membrane protein 11C-like isoform X1 [K13353]
Hacl (119597108): 2-hydroxyacyl-CoA lyase 1-like [K12261; EC 4.1.2.63]
Amacr (119592668): alpha-methylacyl-CoA racemase-like [K01796; EC 5.1.99.4]
119580450: probable alpha-ketoglutarate-dependent hypophosphite dioxygenase [K00477; EC 1.14.11.18]
119593051: phytanoyl-CoA dioxygenase, peroxisomal-like isoform X1 [K00477; EC 1.14.11.18]
119578974: LOW QUALITY PROTEIN: acyl-coenzyme [K00232; EC 1.3.3.6]
119579064: peroxisomal acyl-coenzyme [K00232; EC 1.3.3.6]
119586420: peroxisomal acyl-coenzyme [K00232; EC 1.3.3.6]
ACOX1 (119595007): probable peroxisomal acyl-coenzyme [K00232; EC 1.3.3.6]
Mfe2 (119577269): peroxisomal multifunctional enzyme type 2-like [K12405; EC 1.1.1.-, 4.2.1.107, 4.2.1.119]
ScpX (119572972): non-specific lipid-transfer protein-like [K08764; EC 2.3.1.176]
119594195: LOW QUALITY PROTEIN: delta(3,5)-Delta(2,4)-dienoyl-CoA isomerase, mitochondrial-like [K12663; EC 5.3.3.21]
119593166: ATP-binding cassette sub-family [K05676; EC 7.6.2.4]
119576798: lysosomal cobalamin transporter ABCD4-like [K05678; EC 7.6.2.8]
119577696: LOW QUALITY PROTEIN: long-chain-fatty-acid--CoA ligase 1-like [K01897; EC 6.2.1.3]
119579374: long-chain-fatty-acid--CoA ligase 4-like [K01897; EC 6.2.1.3]
Acsl (119591546): long-chain-fatty-acid--CoA ligase 4-like [K01897; EC 6.2.1.3]
119594457: long-chain-fatty-acid--CoA ligase 4-like [K01897; EC 6.2.1.3]
119594485: LOW QUALITY PROTEIN: long-chain-fatty-acid--CoA ligase 4-like [K01897; EC 6.2.1.3]
119586323: peroxisomal trans-2-enoyl-CoA reductase-like [K07753; EC 1.3.1.38]
119579075: enoyl-CoA delta isomerase 2-like [K13239; EC 5.3.3.8]
119595006: enoyl-CoA delta isomerase 2-like [K13239; EC 5.3.3.8]
119595065: enoyl-CoA delta isomerase 2-like [K13239; EC 5.3.3.8]
119595328: enoyl-CoA delta isomerase 2-like [K13239; EC 5.3.3.8]
119575458: nucleoside diphosphate-linked moiety X motif 13-like [K03426; EC 3.6.1.22]
119573196: nucleoside diphosphate-linked moiety X motif 19-like [K13355; EC 3.6.1.77]
119587012: carnitine O-acetyltransferase-like [K00624; EC 2.3.1.7]
119594193: peroxisomal carnitine O-octanoyltransferase-like [K05940; EC 2.3.1.137]
119574285: malonyl-CoA decarboxylase, mitochondrial-like [K01578; EC 4.1.1.9]
Dhap-at (119581197): dihydroxyacetone phosphate acyltransferase-like isoform X1 [K00649; EC 2.3.1.42]
Agps (119598417): alkyldihydroxyacetonephosphate synthase, peroxisomal-like [K00803; EC 2.5.1.26]
119568197: putative fatty acyl-CoA reductase CG5065 isoform X1 [K13356; EC 1.2.1.84]
119568208: putative fatty acyl-CoA reductase CG5065 isoform X1 [K13356; EC 1.2.1.84]
119579018: mevalonate kinase-like [K00869; EC 2.7.1.36]
119585289: phosphomevalonate kinase-like [K13273; EC 2.7.4.2]
Agxt (119592490): LOW QUALITY PROTEIN: serine--pyruvate aminotransferase-like [K00830; EC 2.6.1.44, 2.6.1.45, 2.6.1.51]
119592050: D-amino-acid oxidase-like isoform X1 [K00273; EC 1.4.3.3]
119586289: LOW QUALITY PROTEIN: D-aspartate oxidase-like [K00272; EC 1.4.3.1]
119586533: D-aspartate oxidase-like isoform X1 [K00272; EC 1.4.3.1]
Idh (119582004): LOW QUALITY PROTEIN: isocitrate dehydrogenase [NADP] cytoplasmic-like [K00031; EC 1.1.1.42]
119598301: isocitrate dehydrogenase [NADP], mitochondrial-like [K00031; EC 1.1.1.42]
119581188: peroxisomal sarcosine oxidase-like [K00306; EC 1.5.3.1, 1.5.3.7]
119586845: peroxisomal sarcosine oxidase-like [K00306; EC 1.5.3.1, 1.5.3.7]
119594184: peroxisomal sarcosine oxidase-like [K00306; EC 1.5.3.1, 1.5.3.7]
119595094: hydroxymethylglutaryl-CoA lyase, mitochondrial-like isoform X1 [K01640; EC 4.1.3.4]
Hao (119592588): hydroxyacid oxidase 1-like [K11517; EC 1.1.3.15]
119592124: catalase-like [K03781; EC 1.11.1.6]
Prx5 (119573858): peroxiredoxin-2D-like [K11187; EC 1.11.1.24]
119572200: superoxide dismutase [Cu-Zn] 4A-like isoform X1 [K04565; EC 1.15.1.1]
119587112: superoxide dismutase [Cu-Zn]-like isoform X1 [K04565; EC 1.15.1.1]
119587428: LOW QUALITY PROTEIN: superoxide dismutase [Cu-Zn]-like [K04565; EC 1.15.1.1]
119594702: superoxide dismutase [Cu-Zn]-like [K04565; EC 1.15.1.1]
119594703: superoxide dismutase [Cu-Zn]-like [K04565; EC 1.15.1.1]
119594740: superoxide dismutase [Cu-Zn]-like [K04565; EC 1.15.1.1]
Sod2 (119582765): superoxide dismutase [Mn], mitochondrial-like isoform X1 [K04564; EC 1.15.1.1]
119596951: superoxide dismutase [Mn], mitochondrial-like isoform X1 [K04564; EC 1.15.1.1]
119597643: peroxiredoxin 1-like isoform X1 [K13279; EC 1.11.1.24]
119576166: glutathione S-transferase kappa 1-like [K13299; EC 2.5.1.18]
119576434: indole-3-acetaldehyde oxidase-like [K00106; EC 1.17.1.4, 1.17.3.2]
119576435: xanthine dehydrogenase-like isoform X1 [K00106; EC 1.17.1.4, 1.17.3.2]
119584798: xanthine dehydrogenase/oxidase-like [K00106; EC 1.17.1.4, 1.17.3.2]
119589554: LOW QUALITY PROTEIN: aldehyde oxidase 3-like [K00106; EC 1.17.1.4, 1.17.3.2]
119590044: indole-3-acetaldehyde oxidase-like [K00106; EC 1.17.1.4, 1.17.3.2]
119590688: xanthine dehydrogenase/oxidase-like [K00106; EC 1.17.1.4, 1.17.3.2]
119590831: LOW QUALITY PROTEIN: xanthine dehydrogenase/oxidase-like [K00106; EC 1.17.1.4, 1.17.3.2]
ry (119590835): xanthine dehydrogenase/oxidase-like [K00106; EC 1.17.1.4, 1.17.3.2]
119593062: probable aldehyde oxidase 2 [K00106; EC 1.17.1.4, 1.17.3.2]
119580904: dehydrogenase/reductase SDR family member 4-like [K11147; EC 1.1.-.-]
